MapMan bin: Cellular respiration > oxidative phosphorylation > cytochrome c > CCM cytochrome c maturation system (system I) > CcmABC complex > integral membrane component CcmB
Species: Capsicum annuum
Database: MapMan bin assignment (PLAZA 5.0)
Identifier: 2.4.4.2.1.2
Parent bin: Cellular respiration > oxidative phosphorylation > cytochrome c > CCM cytochrome c maturation system (system I) > CcmABC complex

Genes assigned to this bin (7):
CAN.G362.37 CAN.G72.16 CAN.G1126.5 CAN.G21.55 CAN.G1159.15 CAN.G676.27 CAN.G266.10
